IL-17 signaling pathway - Meriones unguiculatus (Mongolian gerbil)
KEGG pathway mun04657
Organism: Meriones unguiculatus (Mongolian gerbil) (Eukaryotes > Animals > Mammals > Rodents)
Genes are placed on KEGG's reference pathway by orthology. The organism may not use every step.
Class: Organismal Systems > Immune system

The interleukin 17 (IL-17) family, a subset of cytokines consisting of IL-17A-F, plays crucial roles in both acute and chronic inflammatory responses. IL-17A, the hallmark cytokine of the newly defined T helper 17 (TH17) cell subset, has important roles in protecting the host against extracellular pathogens, but also promotes inflammatory pathology in autoimmune disease, whereas IL-17F is mainly involved in mucosal host defense mechanisms. IL-17E (IL-25) is an amplifier of Th2 immune responses. IL-17C has biological functions similar to those of IL-17A. The functions of IL-17B and IL-17D remain largely elusive. The IL-17 family signals via their correspondent receptors and activates downstream pathways that include NF-kappaB, MAPKs and C/EBPs to induce the expression of antimicrobial peptides, cytokines and chemokines. The receptor proximal adaptor Act1 (an NF-kappaB activator 1) is considered as the master mediator in IL-17A signaling. It is likely that Act1 is a common signal adaptor also shared by other members mediated signalings in this family.

Interactions and regulation (reference wiring, genes placed by orthology)
* Il25 activates the complex of Il17ra + Il17rb.
* The complex of Il17ra + Il17rb activates Tradd and the complex of Traf6 + Traf3ip2.
* Tradd activates Fadd.
* Fadd activates Casp3/Casp8.
* The complex of Traf6 + Traf3ip2 indirectly activates Nfkb1/Rela and Fos group (Fos, Fosb, Jun, Jund, Fosl1).
* Fos group induces expression of Il4, Il5, Il13, Ccl17 and 110564367 [CCL11].
* Nfkb1/Rela induces expression of Il4, Il5, Il13, Ccl17 and 110564367 [CCL11].
* Traf3ip2 activates Il17a and Il17ra.
* Il17a activates the complex of Il17ra + Il17rc.
* The complex of Il17ra + Il17rc indirectly activates Mapk3/Mapk1 and Gsk3b.
* The complex of Il17ra + Il17rc binds Traf3ip2.
* Traf3ip2 activates the complex of Traf5 + Traf2.
* Traf3ip2 activates Traf6 by ubiquitination.
* Traf6 activates the complex of Map3k7 + Tab3 + Tab2 and Cebpb.
* Traf6 indirectly activates Mapk14 group (Mapk14, Mapk13, Mapk12, Mapk11, Mapk8, Mapk9, Mapk10, Mapk3, Mapk1, Mapk6, Mapk4, Mapk7, Mapk15).
* The complex of Map3k7 + Tab3 + Tab2 activates the complex of Ikbkb + Chuk/110544653 [IKBKA] + Ikbkg by phosphorylation.
* The complex of Ikbkb + Chuk/110544653 [IKBKA] + Ikbkg phosphorylates Nfkbia.
* Mapk14 group activates Fos group.
* Fos group induces expression of 110560483 [CXCL1_2_3]/110560489 [CXCL1_2_3]/110560490 [CXCL1_2_3], 110560486 [CXCL5_6], Cxcl10, 110564365 [CCL2], 110564368 [CCL7], Ccl20, Il6, Tnf, Ptgs2, Csf3, Csf2, 110566871 [DEFB4], S100a8, 132657079 [S100A9], Lcn2, 110542735 [MMP1], 110558090 [MMP3], Mmp9 and Mmp13.
* Cebpb induces expression of 110560483 [CXCL1_2_3]/110560489 [CXCL1_2_3]/110560490 [CXCL1_2_3], 110560486 [CXCL5_6], Cxcl10, 110564365 [CCL2], 110564368 [CCL7], Ccl20, Il6, Tnf, Ptgs2, Csf3, Csf2, 110566871 [DEFB4], S100a8, 132657079 [S100A9], Lcn2, 110542735 [MMP1], 110558090 [MMP3], Mmp9 and Mmp13.
* The complex of Traf5 + Traf2 activates Elavl1.
* The complex of Traf5 + Traf2 inhibits Srsf1.
* Gsk3b inhibits Cebpb by phosphorylation.
* Mapk3/Mapk1 inhibits Cebpb by phosphorylation.
* Traf3 inhibits the complex of Il17ra + Il17rc.
* The complex of Tnfaip3 + Anapc5 inhibits Traf6.
* The complex of Tnfaip3 + Anapc5 binds the complex of Il17ra + Il17rc.
* Tbk1 inhibits Traf3ip2 by phosphorylation.
* Nfkb1/Rela induces expression of 110560483 [CXCL1_2_3]/110560489 [CXCL1_2_3]/110560490 [CXCL1_2_3], 110560486 [CXCL5_6], Cxcl10, 110564365 [CCL2], 110564368 [CCL7], Ccl20, Il6, Tnf, Ptgs2, Csf3, Csf2, 110566871 [DEFB4], S100a8, 132657079 [S100A9], Lcn2, 110542735 [MMP1], 110558090 [MMP3], Mmp9 and Mmp13.
* Nfkb1/Rela dissociates from Nfkbia.
* Il17f activates the complex of Il17ra + Il17rc.
* Traf4 inhibits Traf3ip2.
* Ikbke activates Traf3ip2 by phosphorylation.
* Usp25 inhibits Traf6 and the complex of Traf5 + Traf2.
* Il17c activates the complex of Il17ra + Il17re.
* The complex of Il17ra + Il17re activates the complex of Traf6 + Traf3ip2.
* The complex of Traf6 + Traf3ip2 indirectly activates Nfkb1/Rela and Fos group.
* Fos group induces expression of Il1b and Ifng.
* Nfkb1/Rela induces expression of Il1b and Ifng.
* Il17b activates Il17rb.
* Il17rb activates the complex of Traf6 + Traf3ip2.
* The complex of Traf6 + Traf3ip2 indirectly activates Nfkb1/Rela and Fos group.

Genes
* 110542735: interstitial collagenase A-like [K01388; EC 3.4.24.7]
* 110558090: stromelysin-1 [K01394; EC 3.4.24.17]
* Mmp9 (110549307): matrix metalloproteinase-9 isoform X1 [K01403; EC 3.4.24.35]
* Casp3 (132653623): caspase-3 isoform X1 [K02187; EC 3.4.22.56]
* Fadd (110546885): FAS-associated death domain protein [K02373]
* Nfkb1 (110558602): nuclear factor NF-kappa-B p105 subunit isoform X2 [K02580]
* Gsk3b (110555390): glycogen synthase kinase-3 beta isoform X4 [K03083; EC 2.7.11.26]
* Tnf (110560136): LOW QUALITY PROTEIN: tumor necrosis factor [K03156]
* Tradd (110545551): tumor necrosis factor receptor type 1-associated DEATH domain protein [K03171]
* Traf2 (110557003): TNF receptor-associated factor 2 isoform X1 [K03173; EC 2.3.2.27]
* Traf3 (110553240): TNF receptor-associated factor 3 isoform X1 [K03174]
* Traf6 (110557497): TNF receptor-associated factor 6 [K03175; EC 2.3.2.27]
* Anapc5 (110545327): anaphase-promoting complex subunit 5 isoform X1 [K03352]
* Hsp90aa1 (110553235): heat shock protein HSP 90-alpha [K04079]
* Hsp90ab1 (110555839): heat shock protein HSP 90-beta [K04079]
* Mapk3 (110547978): mitogen-activated protein kinase 3 [K04371; EC 2.7.11.24]
* Mapk1 (110553796): mitogen-activated protein kinase 1 isoform X2 [K04371; EC 2.7.11.24]
* Fos (110546962): protein c-Fos [K04379]
* Casp8 (110557662): caspase-8 isoform X1 [K04398; EC 3.4.22.61]
* Tab2 (110540621): TGF-beta-activated kinase 1 and MAP3K7-binding protein 2 isoform X1 [K04404]
* Map3k7 (110565808): mitogen-activated protein kinase kinase kinase 7 isoform X1 [K04427; EC 2.7.11.25]
* Mapk8 (110552285): mitogen-activated protein kinase 8 isoform X1 [K04440; EC 2.7.11.24]
* Mapk9 (110557386): mitogen-activated protein kinase 9 isoform X1 [K04440; EC 2.7.11.24]
* Mapk10 (110562875): mitogen-activated protein kinase 10 isoform X1 [K04440; EC 2.7.11.24]
* Mapk14 (110546562): mitogen-activated protein kinase 14 isoform X1 [K04441; EC 2.7.11.24]
* Mapk13 (110546585): mitogen-activated protein kinase 13 [K04441; EC 2.7.11.24]
* Mapk12 (110549673): mitogen-activated protein kinase 12 [K04441; EC 2.7.11.24]
* Mapk11 (110549680): mitogen-activated protein kinase 11 isoform X1 [K04441; EC 2.7.11.24]
* Jun (110559727): transcription factor Jun [K04448]
* Jund (110549151): transcription factor JunD [K04449]
* Mapk7 (110549800): mitogen-activated protein kinase 7 isoform X1 [K04464; EC 2.7.11.24]
* 110544653: LOW QUALITY PROTEIN: inhibitor of nuclear factor kappa-B kinase subunit alpha-like [K04467; EC 2.7.11.10]
* Chuk (110552966): inhibitor of nuclear factor kappa-B kinase subunit alpha isoform X1 [K04467; EC 2.7.11.10]
* Fosl1 (110549373): fos-related antigen 1 [K04502]
* Il1b (110551400): interleukin-1 beta [K04519]
* Ifng (110561827): interferon gamma [K04687]
* Nfkbia (110562401): NF-kappa-B inhibitor alpha [K04734]
* Rela (110549347): transcription factor p65 isoform X1 [K04735]
* Il17ra (110546055): interleukin-17 receptor A [K05164]
* Il17rb (110547592): interleukin 17 receptor B [K05165]
* Il17rc (110548934): interleukin 17 receptor C [K05166]
* Il17re (110548937): interleukin 17 receptor E [K05168]
* Il6 (110539463): interleukin-6 [K05405]
* Tbk1 (110549049): serine/threonine-protein kinase TBK1 [K05410; EC 2.7.11.10]
* Csf3 (110558489): granulocyte colony-stimulating factor [K05423]
* Csf2 (110561713): granulocyte-macrophage colony-stimulating factor [K05427]
* Il5 (110548757): interleukin-5 [K05428]
* Il4 (110548759): interleukin-4 [K05430]
* Il13 (110548783): interleukin-13 [K05435]
* Il17a (110548302): interleukin-17A [K05489]
* Il17b (110546708): interleukin 17B [K05490]
* Il17c (110545203): interleukin 17C [K05491]
* Il17d (110549752): interleukin 17D [K05492]
* Il25 (110550048): interleukin 17E [K05493]
* Il17f (110548300): interleukin-17F isoform X2 [K05494]
* 110560483: C-X-C motif chemokine 1/2/3 [K05505]
* 110560489: C-X-C motif chemokine 1/2/3 [K05505]
* 110560490: C-X-C motif chemokine 1/2/3 [K05505]
* 110560486: C-X-C motif chemokine 5/6 [K05506]
* 110564368: C-C motif chemokine 7 [K05509]
* Mapk6 (110545477): mitogen-activated protein kinase 6 [K06855; EC 2.7.11.24]
* Mapk4 (110550719): mitogen-activated protein kinase 4 isoform X1 [K06855; EC 2.7.11.24]
* Ikbkb (110556613): inhibitor of nuclear factor kappa-B kinase subunit beta isoform X1 [K07209; EC 2.7.11.10]
* Ikbkg (110562528): NF-kappa-B essential modulator isoform X3 [K07210]
* Ikbke (110550327): LOW QUALITY PROTEIN: inhibitor of nuclear factor kappa-B kinase subunit epsilon [K07211; EC 2.7.11.10]
* Mmp13 (110558087): collagenase 3 [K07994; EC 3.4.24.-]
* Fosb (110551533): protein FosB [K09029]
* Hsp90b1 (110563924): endoplasmin [K09487]
* Traf4 (110544618): TNF receptor-associated factor 4 isoform X1 [K09848]
* Traf5 (110566223): TNF receptor-associated factor 5 isoform X1 [K09849]
* Cebpb (110548935): CCAAT/enhancer-binding protein beta [K10048]
* Usp25 (110563295): ubiquitin carboxyl-terminal hydrolase 25 isoform X1 [K11849; EC 3.4.19.12]
* Tnfaip3 (110566369): tumor necrosis factor alpha-induced protein 3 isoform X1 [K11859; EC 3.4.19.12]
* Ptgs2 (110553489): prostaglandin G/H synthase 2 [K11987; EC 1.14.99.1]
* Cxcl10 (110556239): C-X-C motif chemokine 10 [K12671]
* Tab3 (110541022): TGF-beta-activated kinase 1 and MAP3K7-binding protein 3 isoform X2 [K12793]
* Srsf1 (110561632): serine/arginine-rich splicing factor 1 [K12890]
* Elavl1 (132650545): LOW QUALITY PROTEIN: ELAV-like protein 1 [K13088]
* 110564365: C-C motif chemokine 2 [K14624]
* Ccl20 (110561254): C-C motif chemokine 20 isoform X1 [K14625]
* 110564367: C-C motif chemokine 11 [K16597]
* Mapk15 (110562717): mitogen-activated protein kinase 15 isoform X3 [K19603; EC 2.7.11.24]
* Ccl17 (110559515): C-C motif chemokine 17 [K21083]
* 110566871: beta-defensin 4 [K21100]
* Traf3ip2 (110561018): E3 ubiquitin ligase TRAF3IP2 isoform X1 [K21124]
* S100a8 (110566686): protein S100-A8 [K21127]
* 132657079: protein S100-A9-like [K21128]
* Lcn2 (110566244): lipocalin 2 [K21129]
